# Chromatin organisation > organelle machinery > SWI-B chromatin-remodeling complexes

Organism: Miscanthus sinensis
Source: MapMan bin assignment (PLAZA 5.0)

Chromatin organisation > organelle machinery > SWI-B chromatin-remodeling complexes > component SWIB (4):
Misin01G065900, Misin08G026700, Misin14G094900, Misin15G117300

Identifier: 12.6.1
Parent bin: Chromatin organisation > organelle machinery
Child terms with annotated genes: Chromatin organisation > organelle machinery > SWI-B chromatin-remodeling complexes > component SWIB (4)
